Coenzyme F0 biosynthesis in Blastococcus haudaquaticus

Class: Cofactor biosynthesis. Proteins placed by automatic annotation (unreviewed entries).

Member: 5-amino-6-(D-ribitylamino)uracil--L-tyrosine 4-hydroxyphenyl transferase (EC 2.5.1.147); 7,8-didemethyl-8-hydroxy-5-deazariboflavin synthase (EC 4.3.1.32). Genes: SAMN06272739_3529 (A0A286H503)
  5-amino-6-(D-ribitylamino)uracil + L-tyrosine + S-adenosyl-L-methionine = 5-amino-5-(4-hydroxybenzyl)-6-(D-ribitylimino)-5,6-dihydrouracil + 2-iminoacetate + 5'-deoxyadenosine + L-methionine + H(+) [RHEA:55200]
  5-amino-5-(4-hydroxybenzyl)-6-(D-ribitylimino)-5,6-dihydrouracil + S-adenosyl-L-methionine = 7,8-didemethyl-8-hydroxy-5-deazariboflavin + 5'-deoxyadenosine + L-methionine + NH4(+) + H(+) [RHEA:55204]
